Organism: Corynebacterium renale. Proteins placed by automatic annotation (unreviewed entries).

Sub-pathway: L-homoserine from L-aspartate
Step 1 of 3: aspartate kinase (EC 2.7.2.4). Genes: ATK06_0539 (A0A2A9DLB6)
  L-aspartate + ATP = 4-phospho-L-aspartate + ADP [RHEA:23776]
Step 2 of 3: aspartate-semialdehyde dehydrogenase (EC 1.2.1.11). Genes: asd (ATK06_0538, A0A2A9DL55)
  L-aspartate 4-semialdehyde + phosphate + NADP(+) = 4-phospho-L-aspartate + NADPH + H(+) [RHEA:24284]
Step 3 of 3: homoserine dehydrogenase (EC 1.1.1.3). Genes: ATK06_2052 (A0A2A9DQQ3)
  L-homoserine + NAD(+) = L-aspartate 4-semialdehyde + NADH + H(+) [RHEA:15757]
  L-homoserine + NADP(+) = L-aspartate 4-semialdehyde + NADPH + H(+) [RHEA:15761]

Sub-pathway: O-acetyl-L-homoserine from L-homoserine
Step 1 of 1: homoserine O-acetyltransferase (EC 2.3.1.31). Genes: metXA (ATK06_0193, A0A2A9DKL9)
  L-homoserine + acetyl-CoA = O-acetyl-L-homoserine + CoA [RHEA:13701]

Not placed at a step:
Other members. Genes: ATK06_1252 (A0A2A9DP71)

Pathway: L-methionine biosynthesis via de novo pathway (amino-acid biosynthesis) in Corynebacterium renale.
